# Cornified envelope formation - Nonomuraea fuscirosea
KEGG pathway nfs04382
Organism: Nonomuraea fuscirosea (Prokaryotes > Bacteria > Actinomycetota > Nonomuraea)
Genes are placed on KEGG's reference pathway by orthology. The organism may not use every step.
Class: Organismal Systems > Development and regeneration

Genes:
- OIE67_06520: ricin-type beta-trefoil lectin domain protein [K01201; EC 3.2.1.45]
- OIE67_01680: aromatic amino acid lyase [K01745; EC 4.3.1.3]
- hutH (OIE67_11210): histidine ammonia-lyase [K01745; EC 4.3.1.3]
- OIE67_32170: aromatic amino acid ammonia-lyase [K01745; EC 4.3.1.3]
